EMBL GEMs Desulfocapsa sulfexigens DSM 10523: genome-scale metabolic model of Desulfocapsa sulfexigens DSM 10523
Built automatically with CarveMe from the RefSeq genome (Machado et al. 2018, PMID 30192979).

The model has 1491 reactions, 1133 metabolites and 695 genes. Metabolites by compartment: cytosol 809, periplasm 190, extracellular space 134.
The model file names no subsystems; reactions are grouped by the subsystem or pathway that their identifiers have in BiGG, VMH, KEGG or MetaCyc, so a group may be only a fragment of its pathway.

Subsystems (reactions, genes):
- Exchange and demand reactions: 135, 0
- Glycerophospholipid metabolism: 130, 22
- Cell Envelope Biosynthesis: 122, 47
- Cofactor and Prosthetic Group Biosynthesis: 112, 93
- Transport, Inner Membrane: 105, 42
- Nucleotide Salvage Pathway: 80, 50
- Lipopolysaccharide Biosynthesis / Recycling: 74, 26
- Transport, Outer Membrane Porin: 68, 2
- Alternate Carbon Metabolism: 64, 48
- Transport: 42, 45
- Murein Recycling: 32, 18
- Arginine and proline metabolism: 25, 24
- Membrane Lipid Metabolism: 24, 11
- Inorganic Ion Transport and Metabolism: 24, 24
- Transport, extracellular: 22, 15
- Purine and Pyrimidine Biosynthesis: 22, 24
- Tyrosine, Tryptophan, and Phenylalanine Metabolism: 21, 28
- Glycolysis / Gluconeogenesis: 20, 34
- Transport, Outer Membrane: 16, 7
- Valine, leucine, and isoleucine metabolism: 16, 16
- Reactions with no subsystem: 16, 16
- Methionine Metabolism: 15, 7
- Amino Acid Metabolism: 13, 13
- Murein Biosynthesis: 12, 8
- Threonine and Lysine Metabolism: 12, 13
- Vitamins and Cofactor Biosynthesis: 12, 11
- Pentose phosphate pathway: 12, 10
- PHAs Metabolism: 10, 1
- Oxidative Phosphorylation: 10, 12
- Central Metabolism: 10, 15
- Pyruvate metabolism: 9, 9
- Glycine and Serine Metabolism: 9, 12
- Histidine metabolism: 9, 10
- Energy Metabolism: 9, 14
- Folate Metabolism: 9, 7
- Amino acids and related molecules: 8, 6
- Citric Acid Cycle: 8, 9
- Cysteine Metabolism: 8, 14
- Lysine metabolism: 6, 3
- Nitrogen metabolism: 5, 6
- Aromatic Compound degradation: 5, 1
- 4 hydroxyphenylacetate catabolism: 5, 2
- Glutamate metabolism: 5, 5
- NAD Metabolism: 5, 3
- Lipids: 4, 1
- Alanine and Aspartate Metabolism: 4, 8
- Pyrimidine metabolism: 4, 2
- Aromatic Compounds Degradation, B Ketoadipate pathway: 4, 1
- Fatty acid activation: 4, 2
- Fatty Acid Metabolism: 4, 0
- Anaplerotic Reactions: 4, 6
- Fatty Acid Degradation: 3, 2
- Lysine biosynthesis: 3, 2
- Nucleotide Metabolism: 3, 4
- Glyoxylate Metabolism: 3, 2
- Sulfur metabolism: 3, 2
- Butanoate metabolism: 2, 1
- Propanoate metabolism: 2, 4
- Nucleotides and nucleic acids: 2, 0
- Nucleotides: 2, 2
- Tryptophan metabolism: 2, 3
- Methylglyoxal Metabolism: 2, 1
- ATP-driven transport: 2, 8
- Glycerolipid Synthesis: 2, 1
- Other Amino Acid Metabolism: 2, 1
- Folate biosynthesis: 2, 2
- Pyrimidine catabolism: 2, 1
- Polyprenyl Metabolism: 2, 1
- Wood Ljungadhl Pathway: 2, 4
- Putative Transporters: 2, 0
- Glutathione metabolism: 2, 2
- Tyrosine metabolism: 2, 1
- Biomass and maintenance functions: 2, 3
- Respiration: 2, 1
- Glycogen and sucrose metabolism: 2, 2
- Glycine, serine, alanine, and threonine metabolism: 2, 2
- Urea cycle and metabolism of amino groups: 1, 0
- Aminosugars metabolism: 1, 0
- Carbohydrate Metabolism: 1, 1
- Alternate Carbon, Butanediol Metabolism: 1, 0
- Coenzymes and prosthetic groups: 1, 1
- Glycerolipid metabolism: 1, 1
- Ubiquinone Biosynthesis: 1, 1
- Glycine, serine and threonine metabolism: 1, 0
- Other function: 1, 1
- Alternate Carbon and Nitrogen source, Amines and Polyamines Metabolism: 1, 1
- Purine metabolism: 1, 0
- Metal Respiration: 1, 1
- Galactose metabolism: 1, 1
- Membrane Metabolism: 1, 0
- Channel-type facilitator: 1, 3
- Starch and sucrose metabolism: 1, 1
- Fructose and mannose metabolism: 1, 2
- Carbohydrates and related molecules: 1, 0
- Inositol phosphate metabolism: 1, 1
- Other: 1, 0
- Nitrite metabolism: 1, 1
- Arabinogalactan biosynthesis: 1, 1
- TCA cycle: 1, 3
- Redox Metabolism: 1, 1
- Raffinose Metabolism: 1, 1
- Glyoxylate and dicarboxylate metabolism: 1, 0
- Oxidoreduction of electron transfer metabolites: 1, 1
- Sulfur Cysteine and methionine metabolism: 1, 0
- Lipopolysaccharide biosynthesis: 1, 1
- Cofactor and Prosthetic Group Metabolism: 1, 4
- Aminosugar metabolism: 1, 2
- Aromatic Compounds Degradation, Toluene Pathway: 1, 0

Biomass reaction Biomass reaction: 0.000215957 10-Formyltetrahydrofolate + 0.497466 L-Alanine + 0.000215957 S-Adenosyl-L-methionine + 0.286451 L-Arginine + 0.233442 L-Asparagine + 0.233442 L-Aspartate + 52.4155 ATP + 0.00504062 Calcium + 0.00504062 Chloride + 0.000557809 Coenzyme A + 9.68419e-05 Co2+ + 0.129292 CTP + 0.000686609 Cu2+ + 0.0886878 L-Cysteine + 0.0253397 DATP + 0.0261638 DCTP + 0.0261638 DGTP + 0.0253397 DTTP + 0.000215957 Flavin adenine dinucleotide oxidized + 0.00650293 Fe2+ + 0.00756142 Fe3+ + 0.254849 L-Glutamine + 0.254849 L-Glutamate + 0.59329 Glycine + 0.208303 GTP + 47.0666 H2O + 0.0917461 L-Histidine + 0.281354 L-Isoleucine + 0.189029 Potassium + 0.436303 L-Leucine + 0.332324 L-Lysine + 0.148832 L-Methionine + 0.00840103 Magnesium + 0.000215957 5,10-Methylenetetrahydrofolate + 0.000669178 Mn2+ + 9.68419e-05 Menaquinol 8 + 0.00177318 Nicotinamide adenine dinucleotide + 0.000432883 Nicotinamide adenine dinucleotide phosphate + 0.179414 L-Phenylalanine + 0.214074 L-Proline + 0.000215957 Pyridoxal 5'-phosphate + 0.000215957 Riboflavin + 0.208977 L-Serine + 0.004201 Sulfate + 0.000215957 5,6,7,8-Tetrahydrofolate + 0.000215957 Thiamine diphosphate + 0.245675 L-Threonine + 0.0550478 L-Tryptophan + 0.133541 L-Tyrosine + 0.0968419 Undecaprenyl-diphospho-N-acetylmuramoyl-(N-acetylglucosamine)-L-ala-D-glu-meso-2,6-diaminopimeloyl-D-ala-D-ala + 0.139553 UTP + 0.409798 L-Valine + 0.000330231 Zinc => 52.2462 ADP + 52.2462 H+ + 52.242 Phosphate + 0.749462 Diphosphate